Cell cycle organisation > mitosis and meiosis > chromatin condensation > condensin II complex > component CAP-D2B
Durio zibethinus, MapMan bin assignment (PLAZA 5.0)

Identifier: 13.3.1.3.1
Parent bin: Cell cycle organisation > mitosis and meiosis > chromatin condensation > condensin II complex

Genes assigned to this bin (1):
- Duzib212G0336
